Organism: Pseudoalteromonas ruthenica. Proteins placed by automatic annotation (unreviewed entries).

Member: dTDP-4-dehydrorhamnose reductase (EC 1.1.1.133). Genes: TW72_11370 (A0A0F4PHA8)
  dTDP-beta-L-rhamnose + NADP(+) = dTDP-4-dehydro-beta-L-rhamnose + NADPH + H(+) [RHEA:21796]

Pathway: dTDP-L-rhamnose biosynthesis (carbohydrate biosynthesis) in Pseudoalteromonas ruthenica.
